Dimethylallyl diphosphate biosynthesis in Pseudoalteromonas rubra

Class: Isoprenoid biosynthesis. Proteins placed by automatic annotation (unreviewed entries).

Sub-pathway: dimethylallyl diphosphate from (2E)-4-hydroxy-3-methylbutenyl diphosphate
Step 1 of 1: 4-hydroxy-3-methylbut-2-enyl diphosphate reductase (EC 1.17.7.4). Genes: ispH (TW77_19685, A0A0F4QF79)
  isopentenyl diphosphate + 2 oxidized [2Fe-2S]-[ferredoxin] + H2O = (2E)-4-hydroxy-3-methylbut-2-enyl diphosphate + 2 reduced [2Fe-2S]-[ferredoxin] + 2 H(+) [RHEA:24488]
  dimethylallyl diphosphate + 2 oxidized [2Fe-2S]-[ferredoxin] + H2O = (2E)-4-hydroxy-3-methylbut-2-enyl diphosphate + 2 reduced [2Fe-2S]-[ferredoxin] + 2 H(+) [RHEA:24825]
